L-tyrosine biosynthesis in Occultella aeris

Class: Amino-acid biosynthesis. Proteins placed by automatic annotation (unreviewed entries).

Sub-pathway: (4-hydroxyphenyl)pyruvate from prephenate (NAD(+) route)
Step 1 of 1: prephenate dehydrogenase (EC 1.3.1.12). Genes: HALOF300_04868 (A0A7M4DRS2)
  prephenate + NAD(+) = 3-(4-hydroxyphenyl)pyruvate + CO2 + NADH [RHEA:13869]
